# Phagosome - Embiotoca jacksoni (black perch)
KEGG pathway eja04145
Organism: Embiotoca jacksoni (black perch) (Eukaryotes > Animals > Fishes > other Teleostei)
Derived from the reference map by orthology, which does not show that the pathway is active here.
Class: Cellular Processes > Transport and catabolism

Phagocytosis is the process of taking in relatively large particles by a cell, and is a central mechanism in the tissue remodeling, inflammation, and defense against infectious agents. A phagosome is formed when the specific receptors on the phagocyte surface recognize ligands on the particle surface. After formation, nascent phagosomes progressively acquire digestive characteristics. This maturation of phagosomes involves regulated interaction with the other membrane organelles, including recycling endosomes, late endosomes and lysosomes. The fusion of phagosomes and lysosomes releases toxic products that kill most bacteria and degrade them into fragments. However, some bacteria have strategies to escape the bactericidal mechanisms associated with phagocytosis and survive within host phagocytes.

## Interactions and regulation (reference wiring, genes placed by orthology)
Key: -> activation, -| inhibition, => induced expression, =| repressed expression, --- binding, -+- dissociation, ..> indirect effect, -/- lost interaction, ... state change.
the complex of eea1 + rab5ab group (rab5ab, rab5aa, rab5b, rab5c, 138201919 [RAB5C]) --- pik3c3
the complex of dync1h1 group (dync1h1, dync2h1, dync1i2a, 138202797 [DYNC1I], 138214275 [DYNC1I]) + 138199116 [RAB7A]/138201163 [RAB7A]/138203767 [RAB7A] + rilp --- the complex of 138201258 [TUBA] group (138201258 [TUBA], 138207054 [TUBA], 138208914 [TUBA], 138212163 [TUBA]) + 138214472 [TUBB]
138201258 [TUBA] group --- 138214472 [TUBB]

## Genes
pik3c3 (138215631): (RefSeq) phosphatidylinositol 3-kinase catalytic subunit type 3 isoform X1 [K00914; EC 2.7.1.137]
pikfyve (138215330): (RefSeq) 1-phosphatidylinositol 3-phosphate 5-kinase isoform X1 [K00921; EC 2.7.1.150]
138192213: phosphatidylinositol 4,5-bisphosphate 3-kinase catalytic subunit alpha isoform [K00922; EC 2.7.1.153]
pik3cd (138192793): (RefSeq) phosphatidylinositol 4,5-bisphosphate 3-kinase catalytic subunit delta isoform [K00922; EC 2.7.1.153]
pik3cb (138197029): (RefSeq) phosphatidylinositol 4,5-bisphosphate 3-kinase catalytic subunit beta isoform [K00922; EC 2.7.1.153]
138200407: phosphatidylinositol 4,5-bisphosphate 3-kinase catalytic subunit alpha isoform-like [K00922; EC 2.7.1.153]
138215283: phosphatidylinositol 4,5-bisphosphate 3-kinase catalytic subunit alpha isoform-like isoform X1 [K00922; EC 2.7.1.153]
alp3 (138196876): (RefSeq) alkaline phosphatase, tissue-nonspecific isozyme [K01077; EC 3.1.3.1]
alpl (138198286): (RefSeq) alkaline phosphatase, tissue-nonspecific isozyme [K01077; EC 3.1.3.1]
alpi.2 (138200322): (RefSeq) intestinal-type alkaline phosphatase [K01077; EC 3.1.3.1]
alpi.1 (138200323): (RefSeq) alkaline phosphatase, intestinal, tandem duplicate 1 [K01077; EC 3.1.3.1]
ctsba (138213238): cathepsin B [K01363; EC 3.4.22.1]
cts12 (138198896): (RefSeq) digestive cysteine proteinase 2 [K01365; EC 3.4.22.15]
ctsl.1 (138200042): (RefSeq) cathepsin L.1 [K01365; EC 3.4.22.15]
ctsla (138215991): (RefSeq) cathepsin La isoform X1 [K01365; EC 3.4.22.15]
ctss2.1 (138213782): (RefSeq) cathepsin S, ortholog2, tandem duplicate 1 isoform X1 [K01368; EC 3.4.22.27]
ctsk (138213783): (RefSeq) cathepsin K [K01371; EC 3.4.22.38]
ctss1 (138214411): (RefSeq) cathepsin S, ortholog 1 [K01371; EC 3.4.22.38]
ctsd (138192309): (RefSeq) cathepsin D [K01379; EC 3.4.23.5]
napsa (138198295): (RefSeq) napsin-A [K01379; EC 3.4.23.5]
mmp9 (138192742): (RefSeq) matrix metalloproteinase-9 [K01403; EC 3.4.24.35]
138194698: dynamin-1-like isoform X1 [K01528; EC 3.6.5.5]
dnm3a (138198864): (RefSeq) dynamin 3a isoform X1 [K01528; EC 3.6.5.5]
138207394: dynamin-3-like [K01528; EC 3.6.5.5]
dnm1a (138211697): (RefSeq) dynamin-1a isoform X1 [K01528; EC 3.6.5.5]
atp6v1h (138203111): V-type H+-transporting ATPase subunit H [K02144]
138196456: V-type proton ATPase catalytic subunit A-like [K02145; EC 7.1.2.2]
atp6v1ab (138204273): (RefSeq) V-type proton ATPase catalytic subunit A [K02145; EC 7.1.2.2]
138213845: LOW QUALITY PROTEIN: V-type proton ATPase subunit d 1-like [K02146]
138213866: V-type proton ATPase subunit d 1-like [K02146]
atp6v1b2b (138208863): V-type H+-transporting ATPase subunit B [K02147]
atp6v1b2a (138213492): V-type H+-transporting ATPase subunit B [K02147]
138204926: V-type H+-transporting ATPase subunit C [K02148]
138211867: V-type H+-transporting ATPase subunit C [K02148]
atp6v1c1b (138214679): V-type H+-transporting ATPase subunit C [K02148]
atp6v1d (138205582): V-type H+-transporting ATPase subunit D [K02149]
atp6v1e1a (138206223): V-type H+-transporting ATPase subunit E [K02150]
atp6v1e1b (138207573): V-type H+-transporting ATPase subunit E [K02150]
atp6v1f (138195788): V-type H+-transporting ATPase subunit F [K02151]
atp6v1g1 (138209174): V-type H+-transporting ATPase subunit G [K02152]
atp6v0e2 (138208824): V-type H+-transporting ATPase subunit e [K02153]
atp6v0e1 (138211191): V-type H+-transporting ATPase subunit e [K02153]
atp6v0a1a (138197773): V-type H+-transporting ATPase subunit a [K02154]
atp6v0a2a (138207267): V-type H+-transporting ATPase subunit a [K02154]
atp6v0a1b (138209789): V-type H+-transporting ATPase subunit a [K02154]
tcirg1b (138211794): V-type H+-transporting ATPase subunit a [K02154]
atp6v0a2b (138215746): V-type H+-transporting ATPase subunit a [K02154]
atp6v0ca (138198381): V-type H+-transporting ATPase 16kDa proteolipid subunit [K02155]
atp6v0cb (138202064): V-type H+-transporting ATPase 16kDa proteolipid subunit [K02155]
138194702: phosphoinositide-3-kinase regulatory subunit alpha/beta/delta [K02649]
pik3r3b (138200334): phosphoinositide-3-kinase regulatory subunit alpha/beta/delta [K02649]
138200542: phosphoinositide-3-kinase regulatory subunit alpha/beta/delta [K02649]
pik3r2 (138202775): phosphoinositide-3-kinase regulatory subunit alpha/beta/delta [K02649]
pik3r1 (138204876): phosphoinositide-3-kinase regulatory subunit alpha/beta/delta [K02649]
138207343: phosphoinositide-3-kinase regulatory subunit alpha/beta/delta [K02649]
atp6v0b (138203090): V-type H+-transporting ATPase 21kDa proteolipid subunit [K03661]
138193598: V-type H+-transporting ATPase S1 subunit [K03662]
atp6ap1b (138193656): V-type H+-transporting ATPase S1 subunit [K03662]
138198043: Ras-related C3 botulinum toxin substrate 1 [K04392]
rac1a (138202161): Ras-related C3 botulinum toxin substrate 1 [K04392]
138204098: dynactin 1 [K04648]
dctn1b (138205082): dynactin 1 [K04648]
thbs3a (138194798): thrombospondin 2/3/4/5 [K04659]
thbs2a (138195463): thrombospondin 2/3/4/5 [K04659]
comp (138200568): thrombospondin 2/3/4/5 [K04659]
138204824: thrombospondin 2/3/4/5 [K04659]
thbs4b (138210509): thrombospondin 2/3/4/5 [K04659]
thbs4a (138215700): thrombospondin 2/3/4/5 [K04659]
cftr (138194958): (RefSeq) cystic fibrosis transmembrane conductance regulator [K05031; EC 5.6.1.6]
tlr1 (138211356): toll-like receptor 1 [K05398]
tap1 (138213974): (RefSeq) antigen peptide transporter 1 [K05653; EC 7.4.2.14]
tap2t (138204664): (RefSeq) antigen peptide transporter 2 isoform X1 [K05654; EC 7.4.2.14]
tap2a (138209952): (RefSeq) antigen peptide transporter 2a [K05654; EC 7.4.2.14]
actb2 (138198276): actin beta/gamma 1 [K05692]
138208273: actin beta/gamma 1 [K05692]
actb1 (138208716): actin beta/gamma 1 [K05692]
138204485: integrin beta-1-like isoform X1 [K05719]
syk (138210008): (RefSeq) tyrosine-protein kinase SYK isoform X1 [K05855; EC 2.7.10.2]
cd36 (138207506): CD36 antigen [K06259]
itgam.3 (138202024): integrin alpha M [K06461]
itgb2 (138201593): integrin beta 2 [K06464]
itga2.2 (138191861): integrin alpha 2 [K06481]
itga5 (138192936): integrin alpha 5 [K06484]
138210570: integrin alpha 5 [K06484]
itgav (138201518): integrin alpha V [K06487]
itgb3a (138197734): integrin beta 3 [K06493]
138201935: integrin beta 3 [K06493]
cd63 (138193080): CD63 antigen [K06497]
138197398: high affinity immunoglobulin gamma Fc receptor I [K06498]
lamp1b (138201021): lysosomal-associated membrane protein 1/2 [K06528]
lamp2 (138210972): lysosomal-associated membrane protein 1/2 [K06528]
lamp1a (138212913): lysosomal-associated membrane protein 1/2 [K06528]
mrc2 (138197733): C-type mannose receptor 2 [K06560]
itgb5 (138215291): integrin beta 5 [K06588]
138209906: major histocompatibility complex class I-related gene protein-like isoform X1 [K06751]
138209997: major histocompatibility complex class I-related gene protein-like [K06751]
138214119: H-2 class II histocompatibility antigen, A-U alpha chain-like [K06752]
138198112: immunoglobulin heavy chain [K06856]
sec61g (138199462): protein transport protein SEC61 subunit gamma and related proteins [K07342]
138201258: tubulin alpha chain-like [K07374]
138207054: tubulin alpha-1A chain-like [K07374]
138208914: tubulin alpha chain-like [K07374]
138212163: tubulin alpha chain-like [K07374]
138214472: tubulin beta chain-like [K07375]
rac2 (138209223): Ras-related C3 botulinum toxin substrate 2 [K07860]
rab27a (138213450): Ras-related protein Rab-27A [K07885]
rab5ab (138214026): Ras-related protein Rab-5A [K07887]
rab5aa (138214376): Ras-related protein Rab-5A [K07887]
rab5b (138215321): Ras-related protein Rab-5B [K07888]
rab5c (138197766): Ras-related protein Rab-5C [K07889]
138201919: Ras-related protein Rab-5C [K07889]
138199116: ras-related protein rab7-like [K07897; EC 3.6.5.2]
138201163: ras-related protein rab7 [K07897; EC 3.6.5.2]
138203767: ras-related protein rab7 [K07897; EC 3.6.5.2]
cyba (138213244): cytochrome b-245 light chain [K08009]
ncf2 (138199345): neutrophil cytosolic factor 2 [K08010]
ncf1 (138194946): neutrophil cytosolic factor 1 [K08011]
ncf4 (138208789): neutrophil cytosolic factor 4 [K08012]
canx (138194909): calnexin [K08054]
calr (138198804): calreticulin [K08057]
138199107: calreticulin [K08057]
calr3b (138203153): calreticulin [K08057]
pik3r4 (138194820): (RefSeq) phosphoinositide 3-kinase regulatory subunit 4 [K08333; EC 2.7.11.1]
becn1 (138201933): beclin [K08334]
atg12 (138194117): ubiquitin-like protein ATG12 [K08336]
atg7 (138196320): ubiquitin-like modifier-activating enzyme ATG7 [K08337]
atg5 (138213684): autophagy protein 5 isoform X1 [K08339]
138194096: GABA(A) receptor-associated protein [K08341]
gabarapl2 (138205945): gamma-aminobutyric acid receptor-associated protein-like 2 [K08341]
138210567: GABA(A) receptor-associated protein [K08341]
138213875: GABA(A) receptor-associated protein [K08341]
138198170: cysteine protease ATG4 [K08342; EC 3.4.22.-]
atg4b (138199025): cysteine protease ATG4 [K08342; EC 3.4.22.-]
atg4c (138200455): cysteine protease ATG4 [K08342; EC 3.4.22.-]
atg4da (138209281): cysteine protease ATG4 [K08342; EC 3.4.22.-]
atg3 (138213943): ubiquitin-like-conjugating enzyme ATG3 [K08343]
stx7l (138203529): syntaxin 7 [K08488]
stx18 (138203410): syntaxin 18 [K08492]
138200189: synaptosomal-associated protein 23 [K08508]
vamp7 (138211349): vesicle-associated membrane protein 7 [K08515]
sec22ba (138192220): vesicle transport protein SEC22 [K08517]
sec22bb (138198693): vesicle transport protein SEC22 [K08517]
sec61b (138194274): protein transport protein SEC61 subunit beta [K09481]
m6pr (138194094): cation-dependent mannose-6-phosphate receptor [K10089]
tlr18 (138213779): toll-like receptor 2 [K10159]
tlr2 (138214185): toll-like receptor 2 [K10159]
138202687: toll-like receptor 6 [K10169]
dync1h1 (138200051): dynein cytoplasmic 1 heavy chain [K10413]
dync2h1 (138197235): dynein cytoplasmic 2 heavy chain [K10414]
dync1i2a (138200861): dynein cytoplasmic 1 intermediate chain [K10415]
138202797: dynein cytoplasmic 1 intermediate chain [K10415]
138214275: dynein cytoplasmic 1 intermediate chain [K10415]
dync2li1 (138195198): dynein cytoplasmic 2 light intermediate chain [K10417]
dynll2b (138196397): dynein light chain LC8-type [K10418]
dynll2a (138205376): dynein light chain LC8-type [K10418]
dynll1 (138215937): dynein light chain LC8-type [K10418]
138205826: dynein light chain roadblock-type [K10419]
dynlrb1 (138210519): dynein light chain roadblock-type [K10419]
dynlt3 (138201003): dynein light chain Tctex-type 1/3 [K10420]
dynlt1b (138203380): dynein light chain Tctex-type 1/3 [K10420]
138206993: dynein light chain Tctex-type 1/3 [K10420]
dctn2 (138196657): dynactin 2 [K10424]
dctn3 (138213686): dynactin 3 [K10425]
dctn4 (138211138): dynactin 4 [K10426]
dctn5 (138198331): dynactin 5 [K10427]
138195743: dynactin subunit 6-like isoform X1 [K10428]
138209259: dynactin subunit 6-like [K10428]
map1lc3c (138208779): microtubule-associated proteins 1A/1B light chain 3C [K10435]
map1lc3a (138210489): microtubule-associated proteins 1A/1B light chain 3A [K10435]
map1lc3cl (138211332): microtubule-associated proteins 1A/1B light chain 3C [K10435]
map1lc3b (138212377): microtubule-associated proteins 1A/1B light chain 3B [K10435]
138199437: protein transport protein SEC61 subunit alpha [K10956]
sec61a1a (138201097): protein transport protein SEC61 subunit alpha [K10956]
138192563: aminopeptidase N-like [K11140; EC 3.4.11.2]
anpeplb (138205909): (RefSeq) alanyl (membrane) aminopeptidase-like b isoform X1 [K11140; EC 3.4.11.2]
138212421: aminopeptidase N-like [K11140; EC 3.4.11.2]
138212960: aminopeptidase Ey-like [K11140; EC 3.4.11.2]
138213332: aminopeptidase N-like [K11140; EC 3.4.11.2]
hgs (138197923): hepatocyte growth factor-regulated tyrosine kinase substrate [K12182]
eea1 (138205793): early endosome antigen 1 [K12478]
nos1 (138215798): (RefSeq) nitric oxide synthase 1 [K13240; EC 1.14.13.39]
stx4 (138204674): syntaxin 4 [K13502]
vamp2 (138196621): vesicle-associated membrane protein 2 [K13504]
138209904: vesicle-associated membrane protein 2 [K13504]
vamp1a (138210001): vesicle-associated membrane protein 2 [K13504]
vamp3 (138202854): vesicle-associated membrane protein 3 [K13505]
138194590: syntaxin 12/13 [K13813]
stx12 (138214818): syntaxin 12/13 [K13813]
coro1a (138207790): coronin-1A [K13882]
rilp (138197283): Rab-interacting lysosomal protein [K13883]
marco (138201577): macrophage receptor with collagenous structure [K13884]
scarb1 (138208553): scavenger receptor class B, member 1 [K13885]
138210103: lysozyme C-like [K13915; EC 3.2.1.17]
actr1b (138208829): centractin [K16575]
actr10 (138203564): actin-related protein 10 [K16576]
138199819: thrombospondin 1 [K16857]
thbs1b (138205646): thrombospondin 1 [K16857]
atg16l1 (138212642): LOW QUALITY PROTEIN: autophagy-related protein 16-1 [K17890]
rubcn (138200609): run domain Beclin-1 interacting and cysteine-rich containing protein [K19330]
vps11 (138207666): vacuolar protein sorting-associated protein 11 [K20179]
vps16 (138207114): vacuolar protein sorting-associated protein 16 [K20180]
vps18 (138203538): vacuolar protein sorting-associated protein 18 [K20181]
vps33a (138215713): vacuolar protein sorting-associated protein 33A [K20182]
vps39 (138205065): Vam6/Vps39-like protein vacuolar protein sorting-associated protein 39 [K20183]
vps41 (138204384): vacuolar protein sorting-associated protein 41 [K20184]
mon1bb (138195783): vacuolar fusion protein MON1 [K20195]
mon1a (138205301): vacuolar fusion protein MON1 [K20195]
138212668: autophagy-related protein 16-2 [K20868]
uvrag (138196726): UV radiation resistance-associated gene protein [K21249]
cybb (138206991): cytochrome b-245 heavy chain [K21421; EC 1.-.-.-]
hvcn1 (138211416): voltage-gated hydrogen channel 1 [K22644]
dnm2a (138197905): (RefSeq) dynamin-2 isoform X1 [K23484; EC 3.6.5.5]
138208856: dynamin-2-like isoform X1 [K23484; EC 3.6.5.5]
138208981: bactericidal permeability-increasing protein-like [K25374]
ccz1 (138202169): vacuolar fusion protein CCZ1, animal type [K27045]
gapvd1 (138215766): GTPase-activating protein and VPS9 domain-containing protein 1 [K27566]
